Pathway: Valine, leucine and isoleucine degradation - Kwoniella dejecticola
KEGG pathway kdj00280
Organism: Kwoniella dejecticola (Eukaryotes > Fungi > Basidiomycetes > Tremellomycetes)
The steps and any description are KEGG's general ones. This genome's genes are matched to them by orthology.
Class: Metabolism > Amino acid metabolism

Leucine degradation, leucine => acetoacetate + acetyl-CoA (module M00036, complete in this genome)
(1) L-Leucine <=> 4-Methyl-2-oxopentanoate. L-Leucine + 2-Oxoglutarate <=> 4-Methyl-2-oxopentanoate + L-Glutamate (R01090, EC 2.6.1.42). Catalysed by branched-chain amino acid aminotransferase: I303_100015 (28963714), I303_105525 (28968732).
(2) 4-Methyl-2-oxopentanoate + Enzyme N6-(lipoyl)lysine => [Dihydrolipoyllysine-residue (2-methylpropanoyl)transferase] S-(3-methylbutanoyl)dihydrolipoyllysine. 4-Methyl-2-oxopentanoate + Thiamin diphosphate <=> 3-Methyl-1-hydroxybutyl-ThPP + CO2 (R07601, EC 1.2.4.4). Catalysed by 2-oxoisovalerate dehydrogenase E1 component subunit alpha: I303_108356 (28971015); 2-oxoisovalerate dehydrogenase E1 component subunit beta: I303_104729 (28967990). Then: 3-Methyl-1-hydroxybutyl-ThPP + Enzyme N6-(lipoyl)lysine <=> [Dihydrolipoyllysine-residue (2-methylpropanoyl)transferase] S-(3-methylbutanoyl)dihydrolipoyllysine + Thiamin diphosphate (R07602, EC 1.2.4.4). Catalysed by 2-oxoisovalerate dehydrogenase E1 component subunit alpha: I303_108356; 2-oxoisovalerate dehydrogenase E1 component subunit beta: I303_104729.
(3) [Dihydrolipoyllysine-residue (2-methylpropanoyl)transferase] S-(3-methylbutanoyl)dihydrolipoyllysine => 3-Methylbutanoyl-CoA + Enzyme N6-(dihydrolipoyl)lysine. 3-Methylbutanoyl-CoA + Enzyme N6-(dihydrolipoyl)lysine <=> CoA + [Dihydrolipoyllysine-residue (2-methylpropanoyl)transferase] S-(3-methylbutanoyl)dihydrolipoyllysine (R04097, EC 2.3.1.168). Catalysed by 2-oxoisovalerate dehydrogenase E2 component (dihydrolipoyl transacylase): I303_100139 (28963838).
(4) Enzyme N6-(dihydrolipoyl)lysine => Enzyme N6-(lipoyl)lysine. Enzyme N6-(dihydrolipoyl)lysine + NAD+ <=> Enzyme N6-(lipoyl)lysine + NADH + H+ (R07618, EC 1.8.1.4). Catalysed by dihydrolipoyl dehydrogenase: I303_101753 (28965810).
(5) From the product of step 3: 3-Methylbutanoyl-CoA => 3-Methylcrotonyl-CoA. 3-Methylbutanoyl-CoA + FAD <=> 3-Methylcrotonyl-CoA + FADH2 (R04095, EC 1.3.8.4, 1.3.8.7). Catalysed by acyl-CoA dehydrogenase: I303_100631 (28964333), I303_102096 (28965462); isovaleryl-CoA dehydrogenase: I303_100185 (28963886).
(6) 3-Methylcrotonyl-CoA => 3-Methylglutaconyl-CoA. ATP + 3-Methylcrotonyl-CoA + HCO3- <=> ADP + Orthophosphate + 3-Methylglutaconyl-CoA (R04138, EC 6.4.1.4). Catalysed by 3-methylcrotonyl-CoA carboxylase alpha subunit: I303_107803 (28971506); 3-methylcrotonyl-CoA carboxylase beta subunit: I303_102668 (28966382).
(7) 3-Methylglutaconyl-CoA <=> (S)-3-Hydroxy-3-methylglutaryl-CoA. (S)-3-Hydroxy-3-methylglutaryl-CoA <=> 3-Methylglutaconyl-CoA + H2O (R02085, EC 4.2.1.18). Catalysed by methylglutaconyl-CoA hydratase: I303_104638 (28968081).
(8) (S)-3-Hydroxy-3-methylglutaryl-CoA => Acetoacetate. (S)-3-Hydroxy-3-methylglutaryl-CoA <=> Acetyl-CoA + Acetoacetate (R01360, EC 4.1.3.4). Catalysed by hydroxymethylglutaryl-CoA lyase: I303_103219 (28966942).

Further reactions
- 3-Methyl-2-oxobutanoic acid + Thiamin diphosphate => 2-Methyl-1-hydroxypropyl-ThPP. 3-Methyl-2-oxobutanoic acid + Thiamin diphosphate <=> 2-Methyl-1-hydroxypropyl-ThPP + CO2 (R07599, EC 1.2.4.4). Catalysed by 2-oxoisovalerate dehydrogenase E1 component subunit alpha: I303_108356; 2-oxoisovalerate dehydrogenase E1 component subunit beta: I303_104729.
- 2-Methyl-1-hydroxypropyl-ThPP + Enzyme N6-(lipoyl)lysine <=> [Dihydrolipoyllysine-residue (2-methylpropanoyl)transferase] S-(2-methylpropanoyl)dihydrolipoyllysine + Thiamin diphosphate (R07600, EC 1.2.4.4). Catalysed by 2-oxoisovalerate dehydrogenase E1 component subunit alpha: I303_108356; 2-oxoisovalerate dehydrogenase E1 component subunit beta: I303_104729.
- (S)-3-Methyl-2-oxopentanoic acid + Thiamin diphosphate => 2-Methyl-1-hydroxybutyl-ThPP. (S)-3-Methyl-2-oxopentanoic acid + Thiamin diphosphate <=> 2-Methyl-1-hydroxybutyl-ThPP + CO2 (R07603, EC 1.2.4.4). Catalysed by 2-oxoisovalerate dehydrogenase E1 component subunit alpha: I303_108356; 2-oxoisovalerate dehydrogenase E1 component subunit beta: I303_104729.
- Enzyme N6-(lipoyl)lysine + 2-Methyl-1-hydroxybutyl-ThPP => [Dihydrolipoyllysine-residue (2-methylpropanoyl)transferase] S-(2-methylbutanoyl)dihydrolipoyllysine + Thiamin diphosphate. 2-Methyl-1-hydroxybutyl-ThPP + Enzyme N6-(lipoyl)lysine <=> [Dihydrolipoyllysine-residue (2-methylpropanoyl)transferase] S-(2-methylbutanoyl)dihydrolipoyllysine + Thiamin diphosphate (R07604, EC 1.2.4.4). Catalysed by 2-oxoisovalerate dehydrogenase E1 component subunit alpha: I303_108356; 2-oxoisovalerate dehydrogenase E1 component subunit beta: I303_104729.
- [Dihydrolipoyllysine-residue (2-methylpropanoyl)transferase] S-(2-methylbutanoyl)dihydrolipoyllysine => (S)-2-Methylbutanoyl-CoA + Enzyme N6-(dihydrolipoyl)lysine. (S)-2-Methylbutanoyl-CoA + Enzyme N6-(dihydrolipoyl)lysine <=> CoA + [Dihydrolipoyllysine-residue (2-methylpropanoyl)transferase] S-(2-methylbutanoyl)dihydrolipoyllysine (R03174, EC 2.3.1.168). Catalysed by 2-oxoisovalerate dehydrogenase E2 component (dihydrolipoyl transacylase): I303_100139.
- (S)-2-Methylbutanoyl-CoA => 2-Methylbut-2-enoyl-CoA. (S)-2-Methylbutanoyl-CoA + Acceptor <=> 2-Methylbut-2-enoyl-CoA + Reduced acceptor (R03172, EC 1.3.8.5, 1.3.8.7). Catalysed by acyl-CoA dehydrogenase: I303_100631, I303_102096; short-chain 2-methylacyl-CoA dehydrogenase: I303_105387 (28968867).
- 2-Methylbut-2-enoyl-CoA => (2S,3S)-3-Hydroxy-2-methylbutanoyl-CoA. (2S,3S)-3-Hydroxy-2-methylbutanoyl-CoA <=> 2-Methylbut-2-enoyl-CoA + H2O (R04204, EC 4.2.1.17). Catalysed by enoyl-CoA hydratase: I303_104823 (28967895).
- (2S,3S)-3-Hydroxy-2-methylbutanoyl-CoA <=> 2-Methylacetoacetyl-CoA. (2S,3S)-3-Hydroxy-2-methylbutanoyl-CoA + NAD+ <=> 2-Methylacetoacetyl-CoA + NADH + H+ (R04203, EC 1.1.1.35). Catalysed by 3-hydroxyacyl-CoA dehydrogenase: I303_102618 (28966331), I303_107150 (28970250).
- 2-Methylacetoacetyl-CoA => Propanoyl-CoA + Acetyl-CoA. Propanoyl-CoA + Acetyl-CoA <=> CoA + 2-Methylacetoacetyl-CoA (R00927, EC 2.3.1.16). Catalysed by acetyl-CoA acyltransferase 2: I303_100090 (28963789); acetyl-CoA acyltransferase 1: I303_100145 (28963844).
- Acetyl-CoA <=> Acetoacetyl-CoA. 2 Acetyl-CoA <=> CoA + Acetoacetyl-CoA (R00238, EC 2.3.1.16, 2.3.1.9). Catalysed by acetyl-CoA C-acetyltransferase: I303_103062 (28966781); acetyl-CoA acyltransferase 2: I303_100090; acetyl-CoA acyltransferase 1: I303_100145.
- Acetyl-CoA + Acetoacetyl-CoA => (S)-3-Hydroxy-3-methylglutaryl-CoA. (S)-3-Hydroxy-3-methylglutaryl-CoA + CoA <=> Acetyl-CoA + H2O + Acetoacetyl-CoA (R01978, EC 2.3.3.10). Catalysed by hydroxymethylglutaryl-CoA synthase: I303_103286 (28967009).
- [Dihydrolipoyllysine-residue (2-methylpropanoyl)transferase] S-(2-methylpropanoyl)dihydrolipoyllysine => 2-Methylpropanoyl-CoA + Enzyme N6-(dihydrolipoyl)lysine. 2-Methylpropanoyl-CoA + Enzyme N6-(dihydrolipoyl)lysine <=> CoA + [Dihydrolipoyllysine-residue (2-methylpropanoyl)transferase] S-(2-methylpropanoyl)dihydrolipoyllysine (R02662, EC 2.3.1.168). Catalysed by 2-oxoisovalerate dehydrogenase E2 component (dihydrolipoyl transacylase): I303_100139.
- 2-Methylpropanoyl-CoA => 2-Methylprop-2-enoyl-CoA. 2-Methylpropanoyl-CoA + Acceptor <=> 2-Methylprop-2-enoyl-CoA + Reduced acceptor (R02661, EC 1.3.8.5, 1.3.8.7). Catalysed by acyl-CoA dehydrogenase: I303_100631, I303_102096; short-chain 2-methylacyl-CoA dehydrogenase: I303_105387.
- 2-Methylprop-2-enoyl-CoA => (S)-3-Hydroxyisobutyryl-CoA. 2-Methylprop-2-enoyl-CoA + H2O <=> (S)-3-Hydroxyisobutyryl-CoA (R04224, EC 4.2.1.17). Catalysed by enoyl-CoA hydratase: I303_104823.
- (S)-3-Hydroxyisobutyryl-CoA => (S)-3-Hydroxyisobutyrate. (S)-3-Hydroxyisobutyryl-CoA + H2O <=> CoA + (S)-3-Hydroxyisobutyrate (R05064, EC 3.1.2.4). Catalysed by 3-hydroxyisobutyryl-CoA hydrolase: I303_104594 (28968127).
- (S)-Methylmalonate semialdehyde => Methylmalonate. (S)-Methylmalonate semialdehyde + NAD+ + H2O <=> Methylmalonate + NADH + H+ (R03869, EC 1.2.1.3). Catalysed by aldehyde dehydrogenase (NAD+): I303_104944 (28969309), I303_107600 (28971310), I303_106490 (28971951), I303_106816 (28972240); aldehyde dehydrogenase family 7 member A1: I303_108018 (28971708).
- Methylmalonate => (R)-Methylmalonyl-CoA. Methylmalonate + CoA + ATP <=> (R)-Methylmalonyl-CoA + AMP + Diphosphate (R03383, EC 6.2.1.-). Catalysed by malonyl-CoA/methylmalonyl-CoA synthetase: I303_101289 (28964996).
- 3-Methylcrotonyl-CoA <=> 3-Hydroxyisovaleryl-CoA. 3-Hydroxyisovaleryl-CoA <=> 3-Methylcrotonyl-CoA + H2O (R04137, EC 4.2.1.17). Catalysed by enoyl-CoA hydratase: I303_104823.
- Acetoacetate <=> Acetoacetyl-CoA. Succinyl-CoA + Acetoacetate <=> Succinate + Acetoacetyl-CoA (R00410, EC 2.8.3.5). Catalysed by 3-oxoacid CoA-transferase: I303_107095 (28970195), I303_106935 (28972125).
- Acetoacetate => Acetoacetyl-CoA. ATP + Acetoacetate + CoA <=> AMP + Diphosphate + Acetoacetyl-CoA (R01357, EC 6.2.1.16). Catalysed by acetoacetyl-CoA synthetase: I303_105760 (28969482).
- L-Valine <=> 3-Methyl-2-oxobutanoic acid. L-Valine + 2-Oxoglutarate <=> 3-Methyl-2-oxobutanoic acid + L-Glutamate (R01214, EC 2.6.1.42). Catalysed by branched-chain amino acid aminotransferase: I303_100015, I303_105525.
- 2-Methyl-3-oxopropanoate => Propanoyl-CoA. 2-Methyl-3-oxopropanoate + CoA + NAD+ <=> Propanoyl-CoA + CO2 + NADH + H+ (R00922, EC 1.2.1.27). Catalysed by malonate-semialdehyde dehydrogenase (acetylating) / methylmalonate-semialdehyde dehydrogenase: I303_107101 (28970201).
- L-Isoleucine <=> (S)-3-Methyl-2-oxopentanoic acid. L-Isoleucine + 2-Oxoglutarate <=> (S)-3-Methyl-2-oxopentanoic acid + L-Glutamate (R02199, EC 2.6.1.42). Catalysed by branched-chain amino acid aminotransferase: I303_100015, I303_105525.
- L-3-Aminoisobutanoate <=> (S)-Methylmalonate semialdehyde. L-3-Aminoisobutanoate + 2-Oxoglutarate <=> (S)-Methylmalonate semialdehyde + L-Glutamate (R04188, EC 2.6.1.22). Catalysed by 4-aminobutyrate aminotransferase / (S)-3-amino-2-methylpropionate transaminase: I303_108339 (28971033).

Modules complete in this genome
- Leucine degradation, leucine => acetoacetate + acetyl-CoA (M00036)
